A KEGG organism pathway
Organism: Bipolaris zeicola (Eukaryotes > Fungi > Ascomycetes > Dothideomycetes)
Projected from a reference pathway through KEGG orthologs, so not all of it need apply to this organism.

Reaction sequence 1
(1) L-Glutamate => N-Acetyl-L-glutamate. Acetyl-CoA + L-Glutamate <=> CoA + N-Acetyl-L-glutamate (R00259, EC 2.3.1.1). Catalysed by amino-acid N-acetyltransferase: COCCADRAFT_7065; glutamate N-acetyltransferase / amino-acid N-acetyltransferase: COCCADRAFT_105114.
(2) N-Acetyl-L-glutamate => N-Acetyl-L-glutamate 5-phosphate. ATP + N-Acetyl-L-glutamate <=> ADP + N-Acetyl-L-glutamate 5-phosphate (R02649, EC 2.7.2.8). Catalysed by N-acetyl-gamma-glutamyl-phosphate reductase / acetylglutamate kinase: COCCADRAFT_10148.
(3) N-Acetyl-L-glutamate 5-phosphate => N-Acetyl-L-glutamate 5-semialdehyde. N-Acetyl-L-glutamate 5-semialdehyde + Orthophosphate + NADP+ <=> N-Acetyl-L-glutamate 5-phosphate + NADPH + H+ (R03443, EC 1.2.1.38). Catalysed by N-acetyl-gamma-glutamyl-phosphate reductase / acetylglutamate kinase: COCCADRAFT_10148.
(4) N-Acetyl-L-glutamate 5-semialdehyde => N-Acetylornithine. N-Acetylornithine + 2-Oxoglutarate <=> N-Acetyl-L-glutamate 5-semialdehyde + L-Glutamate (R02283, EC 2.6.1.11). Catalysed by acetylornithine aminotransferase: COCCADRAFT_369.
(5) N-Acetylornithine => L-Ornithine. N-Acetylornithine + H2O <=> Acetate + L-Ornithine (R00669, EC 3.5.1.16). Catalysed by acetylornithine deacetylase: COCCADRAFT_2187, COCCADRAFT_23225. Alternatively: N-Acetylornithine + L-Glutamate <=> L-Ornithine + N-Acetyl-L-glutamate (R02282, EC 2.3.1.35). Catalysed by glutamate N-acetyltransferase / amino-acid N-acetyltransferase: COCCADRAFT_105114.

Reaction sequence 2
(1) Carbamoyl phosphate + L-Ornithine => L-Citrulline. Carbamoyl phosphate + L-Ornithine <=> Orthophosphate + L-Citrulline (R01398, EC 2.1.3.3). Catalysed by ornithine carbamoyltransferase: COCCADRAFT_27878.
(2) L-Citrulline + L-Aspartate => N-(L-Arginino)succinate. ATP + L-Citrulline + L-Aspartate <=> AMP + Diphosphate + N-(L-Arginino)succinate (R01954, EC 6.3.4.5). Catalysed by argininosuccinate synthase: COCCADRAFT_105424.
(3) N-(L-Arginino)succinate => L-Arginine + Fumarate. N-(L-Arginino)succinate <=> Fumarate + L-Arginine (R01086, EC 4.3.2.1). Catalysed by argininosuccinate lyase: COCCADRAFT_25163.

Reaction sequence 3 (genes listed for only part of it)
(1) Ammonia => L-Glutamine. ATP + L-Glutamate + Ammonia <=> ADP + Orthophosphate + L-Glutamine (R00253, EC 6.3.1.2). Catalysed by glutamine synthetase: COCCADRAFT_107913, COCCADRAFT_30035.
(2) L-Glutamine => Carbamoyl phosphate. 2 ATP + L-Glutamine + HCO3- + H2O <=> 2 ADP + Orthophosphate + L-Glutamate + Carbamoyl phosphate (R00575, EC 6.3.5.5). Catalysed by carbamoyl-phosphate synthase large subunit: COCCADRAFT_27095; carbamoyl-phosphate synthase / aspartate carbamoyltransferase: COCCADRAFT_8075.
(3) Carbamoyl phosphate => L-Citrulline. Reaction R01398 (COCCADRAFT_27878), as in step 1 of reaction sequence 2.
(4) L-Citrulline => N-(L-Arginino)succinate. Reaction R01954 (COCCADRAFT_105424), as in step 2 of reaction sequence 2.
(5) N-(L-Arginino)succinate => L-Arginine. Reaction R01086 (COCCADRAFT_25163), as in step 3 of reaction sequence 2.
(6) L-Arginine => CO2 + Ammonia. Reaction R13308. No gene is listed for this step.

Further reactions
* N-Acetyl-L-citrulline => L-Citrulline. N-Acetyl-L-citrulline + H2O <=> Acetate + L-Citrulline (R09107, EC 3.5.1.16). Catalysed by acetylornithine deacetylase: COCCADRAFT_2187, COCCADRAFT_23225.
* L-Arginine => L-Ornithine + Urea. L-Arginine + H2O <=> L-Ornithine + Urea (R00551, EC 3.5.3.1). Catalysed by arginase: COCCADRAFT_31872.
* L-Glutamate <=> Ammonia. L-Glutamate + NAD+ + H2O <=> 2-Oxoglutarate + Ammonia + NADH + H+ (R00243, EC 1.4.1.2). Catalysed by glutamate dehydrogenase: COCCADRAFT_1864.
* L-Glutamate <=> Ammonia. L-Glutamate + NADP+ + H2O <=> 2-Oxoglutarate + Ammonia + NADPH + H+ (R00248, EC 1.4.1.4). Catalysed by glutamate dehydrogenase (NADP+): COCCADRAFT_97840.
* L-Glutamine => Ammonia. L-Glutamine + H2O <=> L-Glutamate + Ammonia (R00256, EC 6.3.5.5). Catalysed by carbamoyl-phosphate synthase large subunit: COCCADRAFT_27095; carbamoyl-phosphate synthase / aspartate carbamoyltransferase: COCCADRAFT_8075.
* Urea <=> Urea-1-carboxylate. ATP + Urea + HCO3- <=> ADP + Orthophosphate + Urea-1-carboxylate (R00774, EC 6.3.4.6). Catalysed by urea/guanidine carboxylase: COCCADRAFT_88282.
* Urea => Ammonia + HCO3-. Urea + 2 H2O <=> HCO3- + 2 Ammonia (R13420, EC 3.5.1.5). Catalysed by urease: COCCADRAFT_103156.
* 2-Oxoglutarate => L-Glutamate. L-Alanine + 2-Oxoglutarate <=> Pyruvate + L-Glutamate (R00258, EC 2.6.1.2). Catalysed by alanine transaminase: COCCADRAFT_9249.
* 2-Oxoglutarate => L-Glutamate. L-Aspartate + 2-Oxoglutarate <=> Oxaloacetate + L-Glutamate (R00355, EC 2.6.1.1). Catalysed by aspartate aminotransferase, cytoplasmic: COCCADRAFT_34438; aspartate aminotransferase, mitochondrial: COCCADRAFT_89620.

This pathway is Arginine biosynthesis - Bipolaris zeicola.
KEGG pathway bze00220
Class: Metabolism > Amino acid metabolism

Modules complete in this genome
* Ornithine biosynthesis, glutamate => ornithine (M00028)
* Arginine biosynthesis, ornithine => arginine (M00844)
